Lysine biosynthesis in Candidatus Saccharibacteria bacterium GW2011 GWC2 44 17

Genome GCA_001029695.1 (Other_Bacteria); 1 of 12 orthologous groups present.

- LysX, LysW-2-aminoadipate ligase (COG0189; EC 6.3.2.43): UW38_C0001G0487 (AKM80338.1, 277 aa), UW38_C0001G0555 (AKM80403.1, 303 aa), UW38_C0001G0557 (AKM80405.1, 303 aa)
  [amino-group carrier protein]-C-terminal-L-glutamate + L-2-aminoadipate + ATP = [amino-group carrier protein]-C-terminal-N-(1,4-dicarboxybutan-1-yl)-L-glutamine + ADP + phosphate + H(+)
Not found in this genome: MetL1 (COG0527), Asd (COG0136), DapA (COG0329), DapB (COG0289), DapD (COG2171), AbgB (COG1473), DapF (COG0253), LysA (COG0019), ARO8 (COG1167), Lys2b (COG3320), Saccharopine reductase (COG1748)
